Reductants in Carica papaya

Organism: Carica papaya. PlantSEED functional roles with their genes and reactions; genes were assigned by protein similarity to curated Arabidopsis enzymes.

Glutathione reductase (EC 1.8.1.7)
  genes: evm.model.supercontig_52.87
  NADP + 2 GSH <=> NADPH + H+ + Oxidized glutathione
Ferredoxin-NADP(+) reductase (EC 1.18.1.2)
  genes: evm.model.supercontig_6.260, evm.model.supercontig_166.32
  NADP + H+ + 2 Reduced-ferredoxins <=> NADPH + 2 Oxidized-ferredoxins
Thioredoxin reductase (EC 1.8.1.9)
  genes: evm.model.supercontig_967.2, evm.model.supercontig_6.349
  NADP + Red-Thioredoxin <=> NADPH + H+ + Ox-Thioredoxin

Class: Energy; Other

MetaCyc pathways covered: photosynthesis light reactions; glutathione-peroxide redox reactions; thioredoxin pathway